# RNA biosynthesis > RNA polymerase III-dependent transcription > TFIIIc transcription factor complex > component TFC1/Tau95

Organism: Brachypodium distachyon
Source: MapMan bin assignment (PLAZA 5.0)

Genes assigned to this bin (1):
- LOC100838866 (general transcription factor 3C polypeptide 5)

Identifier: 15.4.4.1
Parent bin: RNA biosynthesis > RNA polymerase III-dependent transcription > TFIIIc transcription factor complex
